Protein biosynthesis > mRNA quality control > NMD Nonsense-Mediated Decay > effector protein (SMG7)
Hordeum vulgare, MapMan bin assignment (PLAZA 5.0)

Identifier: 17.3.2.6
Parent bin: Protein biosynthesis > mRNA quality control > NMD Nonsense-Mediated Decay

Genes assigned to this bin (1):
- Horvu_MOREX_5H01G279100
